Base excision repair - Gimesia alba
KEGG pathway gaz03410
Organism: Gimesia alba (Prokaryotes > Bacteria > Planctomycetota > Gimesia)
Genes are placed on KEGG's reference pathway by orthology. The organism may not use every step.
Only part of this genome's gene assignments is listed here.
Class: Genetic Information Processing > Replication and repair

Base excision repair (BER) is the predominant DNA damage repair pathway for the processing of small base lesions, derived from oxidation and alkylation damages. BER is normally defined as DNA repair initiated by lesion-specific DNA glycosylases and completed by either of the two sub-pathways: short-patch BER where only one nucleotide is replaced and long-patch BER where 2-13 nucleotides are replaced. Each sub-pathway of BER relies on the formation of protein complexes that assemble at the site of the DNA lesion and facilitate repair in a coordinated fashion. This process of complex formation appears to provide an increase in specificity and efficiency to the BER pathway, thereby facilitating the maintenance of genome integrity by preventing the accumulation of highly toxic repair intermediates.

## Genes
nfo (Pan241w_40200): deoxyribonuclease IV [K01151; EC 3.1.21.2]
alkA (Pan241w_06480): DNA-3-methyladenine glycosylase II [K01247; EC 3.2.2.21]
ligA_1 (Pan241w_31200): DNA ligase (NAD+) [K01972; EC 6.5.1.2]
polA (Pan241w_40100): DNA polymerase I [K02335; EC 2.7.7.7]
mutY (Pan241w_06650): A/G-specific adenine glycosylase [K03575; EC 3.2.2.31]
mug (Pan241w_42600): double-stranded uracil-DNA glycosylase [K03649; EC 3.2.2.28]
recJ (Pan241w_30640): single-stranded-DNA-specific exonuclease [K07462; EC 3.1.-.-]
mutM (Pan241w_43390): formamidopyrimidine-DNA glycosylase [K10563; EC 3.2.2.23, 4.2.99.18]
pdg (Pan241w_52070): endonuclease III [K10773; EC 3.2.2.-, 4.2.99.18]
